KDO(2)-lipid A biosynthesis in Acidithiobacillus ferrooxidans

Class: Glycolipid biosynthesis. Proteins placed by automatic annotation (unreviewed entries).

Other members. Genes: acpP (A4H96_15160, A0A179B6B3), acpP (DN052_01660, A0A2W1K527), acpP (DN052_16215, A0A2W1KBK1)
